# beta-Alanine metabolism - Kaistella jeonii
KEGG pathway cjg00410
Organism: Kaistella jeonii (Prokaryotes > Bacteria > Bacteroidota > Kaistella)
Derived from the reference map by orthology, which does not show that the pathway is active here.
Class: Metabolism > Metabolism of other amino acids

Reactions:
  beta-Alanine => Pantothenate. ATP + (R)-Pantoate + beta-Alanine <=> AMP + Diphosphate + Pantothenate (R02473, EC 6.3.2.1). Catalysed by pantoate--beta-alanine ligase: panC (NCTC13459_02918).
  L-Aspartate => beta-Alanine. L-Aspartate <=> beta-Alanine + CO2 (R00489, EC 4.1.1.11). Catalysed by aspartate 1-decarboxylase: panD (NCTC13459_01138).
  3-Aminopropanal => beta-Alanine. 3-Aminopropanal + NAD+ + H2O <=> beta-Alanine + NADH + H+ (R00904, EC 1.2.1.3). Catalysed by aldehyde dehydrogenase (NAD+): calB (NCTC13459_00161), aldA (NCTC13459_02815).
  4-Aminobutyraldehyde => 4-Aminobutanoate. 4-Aminobutyraldehyde + NAD+ + H2O <=> 4-Aminobutanoate + NADH + H+ (R02549, EC 1.2.1.3). Catalysed by aldehyde dehydrogenase (NAD+): calB, aldA.
